Proline biosynthesis in Acidisoma PAMC 29798

Genome GCF_030252425.1 (Alphaproteobacteria); 3 of 4 orthologous groups present.

- ProB, Glutamate 5-kinase (COG0263; EC 2.7.2.11): QP803_RS09995 (WP_284947612.1, 379 aa)
- ProA, Gamma-glutamyl phosphate reductase (COG0014; EC 1.2.1.41): QP803_RS15675 (WP_284944409.1, 420 aa)
- ProC, Pyrroline-5-carboxylate reductase (COG0345; EC 1.5.1.2): QP803_RS11685 (WP_284943654.1, 262 aa)
Not found in this genome: OCDMu (COG2423)
